Nucleotide Salvage Pathway in Asanoa ishikariensis DSM 44718
Subsystem of EMBL GEMs Asanoa ishikariensis DSM 44718, a genome-scale metabolic model of Asanoa ishikariensis DSM 44718. It holds 110 reactions and 89 genes.
The model file names no subsystems; reactions are grouped by the subsystem or pathway that their identifiers have in BiGG, VMH, KEGG or MetaCyc, so a group may be only a fragment of its pathway.

- AMP + ATP <-> 2 ADP in the cytosol. Adenylate kinase (EC 2.7.4.3), encoded by WP_090787958.1 or WP_090802269.1.
- AMP + GTP <-> ADP + GDP in the cytosol. Adentylate kinase (GTP) (EC 2.7.4.4), encoded by WP_090787958.1 or WP_090802269.1.
- ATP -> CAMP + Diphosphate in the cytosol. Adenylate cyclase (EC 4.6.1.1), encoded by WP_090790404.1 or WP_090804456.1.
- CAMP + H2O -> AMP + H+ in the cytosol. 3',5'-cyclic-nucleotide phosphodiesterase (EC 3.1.4.53), encoded by WP_090788329.1 or WP_090797970.1 or WP_090803382.1.
- ADPribose + H2O -> AMP + 2 H+ + Alpha-D-Ribose 5-phosphate in the cytosol. ADPribose diphosphatase (EC 3.6.1.13), encoded by WP_090786154.1 or WP_090786336.1 or WP_090788087.1 or WP_090794245.1 or WP_090794653.1 or WP_090805050.1.
- 2 ATP + H+ -> P1,P4-Bis(5'-adenosyl) tetraphosphate + Diphosphate in the cytosol. Ap4A synthetase (EC 2.7.7), encoded by WP_090797434.1.
- P1,P4-Bis(5'-adenosyl) tetraphosphate + H2O -> 2 ADP + 2 H+ in the cytosol. Ap4A hydrolase (EC 3.6.1.41), encoded by WP_090788311.1 or WP_090801261.1.
- ATP + H+ + H2O -> ITP + Ammonium in the cytosol. ATP amine hydrolysis (spontaneous) (EC 3.5.4.18), spontaneous (no gene).
- AMP + ITP <-> ADP + IDP in the cytosol. Adentylate kinase (ITP), encoded by WP_090787958.1 or WP_090802269.1.
- H2O + ITP -> H+ + IDP + Phosphate in the cytosol. Nucleoside-triphosphatase (ITP) (EC 3.6.1.5), encoded by WP_090790776.1 or WP_090792841.1.
- H2O + ITP -> H+ + IMP + Diphosphate in the cytosol. Nucleoside triphosphate pyrophosphorylase (itp) (EC 3.6.1.8), encoded by WP_090788229.1 or WP_090788725.1.
- H2O + IMP -> Inosine + Phosphate in the cytosol. 5'-nucleotidase (IMP) (EC 3.1.3.5), encoded by WP_090800264.1.
- H2O + Inosine -> Hypoxanthine + D-Ribose in the cytosol. Inosine hydrolase (EC 3.2.2.8), encoded by WP_090796032.1.
- H2O + Hypoxanthine + NAD+ -> H+ + NADH + Xanthine in the cytosol. Hypoxanthine dehydrogenase (EC 1.17.1.4), encoded by WP_090796481.1 or WP_090797700.1 or WP_090800152.1.
- Phosphate + Xanthosine <-> Alpha-D-Ribose 1-phosphate + Xanthine in the cytosol. Purine-nucleoside phosphorylase (Xanthosine) (EC 2.4.2.1), encoded by WP_090804501.1.
- Adenosine + Phosphate <-> Adenine + Alpha-D-Ribose 1-phosphate in the cytosol. Purine-nucleoside phosphorylase (Adenosine) (EC 2.4.2.1), encoded by WP_090804501.1.
- Adenine + H+ + H2O -> Hypoxanthine + Ammonium in the cytosol. Adenine deaminase (EC 3.5.4.2), encoded by WP_090800036.1.
- Hypoxanthine + 5-Phospho-alpha-D-ribose 1-diphosphate -> IMP + Diphosphate in the cytosol. Hypoxanthine phosphoribosyltransferase (Hypoxanthine) (EC 2.4.2.8), encoded by WP_090800043.1 or WP_090804417.1.
- Inosine + Phosphate <-> Hypoxanthine + Alpha-D-Ribose 1-phosphate in the cytosol. Purine-nucleoside phosphorylase (Inosine) (EC 2.4.2.15), encoded by WP_090804501.1.
- Deoxyinosine + Phosphate <-> 2-Deoxy-D-ribose 1-phosphate + Hypoxanthine in the cytosol. Purine-nucleoside phosphorylase (Deoxyinosine) (EC 2.4.2.4), encoded by WP_090804501.1.
- Deoxyuridine + Phosphate <-> 2-Deoxy-D-ribose 1-phosphate + Uracil in the cytosol. Deoxyuridine phosphorylase (EC 2.4.2.4), encoded by WP_090804501.1.
- Deoxyadenosine + Phosphate <-> 2-Deoxy-D-ribose 1-phosphate + Adenine in the cytosol. Purine-nucleoside phosphorylase (Deoxyadenosine) (EC 2.4.2.1), encoded by WP_090804501.1.
- Deoxyguanosine + Phosphate <-> 2-Deoxy-D-ribose 1-phosphate + Guanine in the cytosol. Purine-nucleoside phosphorylase (Deoxyguanosine) (EC 2.4.2.4), encoded by WP_090804501.1.
- Phosphate + Thymidine <-> 2-Deoxy-D-ribose 1-phosphate + Thymine in the cytosol. Thymidine phosphorylase (EC 2.4.2.4), encoded by WP_090792114.1.
- Guanine + H+ + H2O -> Ammonium + Xanthine in the cytosol. Guanine deaminase (EC 3.5.4.3), encoded by WP_090788532.1 or WP_090796477.1.
- H2O + NAD+ + Xanthine -> H+ + NADH + Urate in the cytosol. Xanthine dehydrogenase (EC 1.17.1.4), encoded by WP_090796481.1 or WP_090797700.1 or WP_090800152.1.
- Guanine + 5-Phospho-alpha-D-ribose 1-diphosphate -> GMP + Diphosphate in the cytosol. Guanine phosphoribosyltransferase (EC 2.4.2.8), encoded by WP_090796893.1 or WP_090800043.1.
- ATP + GMP <-> ADP + GDP in the cytosol. Guanylate kinase (GMP:ATP) (EC 2.7.4.8), encoded by WP_090787592.1 or WP_090797091.1.
- GMP + H2O -> Guanosine + Phosphate in the cytosol. 5'-nucleotidase (GMP) (EC 3.1.3.5), encoded by WP_090800264.1.
- Guanosine + Phosphate <-> Guanine + Alpha-D-Ribose 1-phosphate in the cytosol. Purine-nucleoside phosphorylase (Guanosine) (EC 2.4.2.15), encoded by WP_090804501.1.
- Adenine + 5-Phospho-alpha-D-ribose 1-diphosphate -> AMP + Diphosphate in the cytosol. Adenine phosphoribosyltransferase (EC 2.4.2.8), encoded by WP_090796893.1 or WP_090804629.1.
- H+ + NADH + O2 + Uracil -> NAD+ + Ureidoacrylate peracid in the cytosol. Pyrimidine oxygenase, encoded by WP_090796653.1 and WP_090803483.1.
- H2O + Ureidoacrylate peracid -> Carbamate + H+ + Peroxyaminoacrylate in the cytosol. Peroxyureidoacrylate hydrolase (EC 3.5.1.110), encoded by WP_090799535.1.
- Carbamate + 2 H+ -> CO2 + Ammonium in the cytosol. Carbamate deaminase (EC 4.2.1.104), spontaneous (no gene).
- NADH + Peroxyaminoacrylate -> 3-Aminoacrylate + H2O + NAD+ in the cytosol. Peroxyaminoacrylate reductase, encoded by WP_090802692.1.
- 3-Aminoacrylate + H+ + H2O -> Malonate semialdehyde + Ammonium in the cytosol. 3-aminoacrylate hydrolase (EC 3.5.1.-), encoded by WP_090801419.1 or WP_090804724.1.
- 5-Phospho-alpha-D-ribose 1-diphosphate + Uracil -> Diphosphate + UMP in the cytosol. Uracil phosphoribosyltransferase (EC 2.4.2.9), encoded by WP_090792176.1 or WP_090797073.1.
- H2O + UMP -> Phosphate + Uridine in the cytosol. 5'-nucleotidase (UMP) (EC 3.1.3.5), encoded by WP_090790946.1 or WP_090800264.1.
- ATP + Uridine -> ADP + H+ + UMP in the cytosol. Uridine kinase  ATPUridine (EC 2.7.1.48), encoded by WP_090792472.1.
- ATP + UMP <-> ADP + UDP in the cytosol. UMP kinase (EC 2.7.4.4), encoded by WP_089254563.1 or WP_090797047.1 or WP_090804959.1.
- GTP + Uridine -> GDP + H+ + UMP in the cytosol. Uridine kinase (GTP:Uridine) (EC 2.7.1.48), encoded by WP_090792472.1.
- Cytosine + H+ + H2O -> Ammonium + Uracil in the cytosol. Cytosine deaminase (EC 3.5.4.1), encoded by WP_090804710.1.
- ATP + CMP <-> ADP + CDP in the cytosol. Cytidylate kinase (CMP) (EC 2.7.4.25), encoded by WP_090797047.1 or WP_090804959.1.
- ATP + CDP <-> ADP + CTP in the cytosol. Nucleoside-diphosphate kinase (ATP:CDP) (EC 2.7.4.6), encoded by WP_090804641.1.
- CTP + H2O -> CDP + H+ + Phosphate in the cytosol. Nucleoside-triphosphatase (CTP) (EC 3.6.1.5), encoded by WP_090790776.1 or WP_090792841.1.
- CDP + Reduced thioredoxin -> DCDP + H2O + Oxidized thioredoxin in the cytosol. Ribonucleoside-diphosphate reductase (CDP) (EC 1.17.4.1), encoded by WP_090793777.1 or WP_090797582.1 or WP_090799016.1 or (WP_090799967.1 and WP_090800796.1).
- ATP + DCMP <-> ADP + DCDP in the cytosol. Cytidylate kinase (dCMP) (EC 2.7.4.25), encoded by WP_090797047.1 or WP_090804959.1.
- ATP + DCDP <-> ADP + DCTP in the cytosol. Nucleoside-diphosphate kinase (ATP:dCDP) (EC 2.7.4.6), encoded by WP_090804641.1.
- DCTP + H+ + H2O -> DUTP + Ammonium in the cytosol. DCTP deaminase (EC 3.5.4.13), encoded by WP_090785821.1.
- DUTP + H2O -> DUMP + H+ + Diphosphate in the cytosol. DUTP diphosphatase (EC 3.6.1.23), encoded by WP_090786154.1 or WP_090788229.1 or WP_090788844.1 or WP_090794841.1.
- DUMP + H2O -> Deoxyuridine + Phosphate in the cytosol. 5'-nucleotidase (dUMP) (EC 3.1.3.89), encoded by WP_090790946.1 or WP_090800264.1.
- ATP + Deoxyuridine -> ADP + DUMP + H+ in the cytosol. Deoxyuridine kinase (ATP:Deoxyuridine) (EC 2.7.1.21), encoded by WP_090800601.1.
- DUMP + 5,10-Methylenetetrahydrofolate -> 7,8-Dihydrofolate + DTMP in the cytosol. Thymidylate synthase (EC 2.1.1.45), encoded by WP_090797562.1 or WP_090799223.1.
- ATP + DTMP <-> ADP + DTDP in the cytosol. DTMP kinase (EC 2.7.4.9), encoded by WP_090791093.1.
- ATP + DTDP <-> ADP + DTTP in the cytosol. Nucleoside-diphosphate kinase (ATP:dTDP) (EC 2.7.4.6), encoded by WP_090804641.1.
- DTTP + H2O -> DTMP + H+ + Diphosphate in the cytosol. Nucleoside triphosphate pyrophosphorylase (dttp) (EC 3.6.1.19), encoded by WP_090786154.1 or WP_090788229.1 or WP_090788844.1.
- DTMP + H2O -> Phosphate + Thymidine in the cytosol. 5'-nucleotidase (dTMP) (EC 3.1.3.89), encoded by WP_090790946.1 or WP_090800264.1.
- ATP + Thymidine -> ADP + DTMP + H+ in the cytosol. Thymidine kinase (ATP:thymidine) (EC 2.7.1.21), encoded by WP_090800601.1.
- ATP + DUDP <-> ADP + DUTP in the cytosol. Nucleoside-diphosphate kinase (ATP:dUDP) (EC 2.7.4.6), encoded by WP_090804641.1.
- DCTP + H2O -> DCMP + H+ + Diphosphate in the cytosol. Nucleoside triphosphate pyrophosphorylase (dctp) (EC 3.6.1.65), encoded by WP_090786154.1 or WP_090788229.1 or WP_090788844.1 or WP_090791389.1 or WP_090792407.1 or WP_090800132.1.
- DCMP + H2O -> Deoxycytidine + Phosphate in the cytosol. 5'-nucleotidase (dCMP) (EC 3.1.3.89), encoded by WP_090800264.1.
- CTP + H2O -> CMP + H+ + Diphosphate in the cytosol. Nucleoside triphosphate pyrophosphorylase (ctp) (EC 3.6.1.8), encoded by WP_090788229.1 or WP_090791389.1 or WP_090792407.1 or WP_090800132.1.
- 2 GTP -> 2 Diphosphate + Cyclic diguanosine monophosphate in the cytosol. Diguanylate cyclase, encoded by WP_090785975.1 or WP_090786516.1 or WP_090791653.1 or WP_090791883.1 or WP_090792570.1 or WP_090793044.1 or WP_090794322.1 or WP_090795294.1 or WP_090798290.1 or WP_090798292.1 or WP_090800057.1 or WP_090800412.1 or WP_090804704.1.
- GTP + 2 H2O -> GMP + 2 H+ + 2 Phosphate in the cytosol. GTP diphosphohydrolase (EC 3.6.1.5), encoded by WP_090790358.1.
- GTP + H+ + H2O -> Ammonium + XTP in the cytosol. GTP amine hydrolysis (spontaneous), spontaneous (no gene).
- H2O + XTP -> H+ + Diphosphate + Xanthosine 5'-phosphate in the cytosol. Nucleoside triphosphate pyrophosphorylase (xtp) (EC 3.6.1.66), encoded by WP_090788725.1.
- H2O + Xanthosine 5'-phosphate -> Phosphate + Xanthosine in the cytosol. 5'-nucleotidase (XMP) (EC 3.1.3.5), encoded by WP_090800264.1.
- GTP -> 3',5'-Cyclic GMP + Diphosphate in the cytosol. Guanylate cyclase (EC 4.6.1.2), encoded by WP_090790404.1.
- 3',5'-Cyclic GMP + H2O -> GMP + H+ in the cytosol. 3',5'-cyclic-nucleotide phosphodiesterase (EC 3.1.4.35), encoded by WP_090797970.1 or WP_090803382.1.
- H2O + 5-Phosphoguanylyl(3->5)guanosine -> 2 GMP + H+ in the cytosol. Linear diguanylate phosphodiesterase, no gene assigned.
- ATP + GDP <-> ADP + GTP in the cytosol. Nucleoside-diphosphate kinase (ATP:GDP) (EC 2.7.4.6), encoded by WP_090804641.1.
- ATP + UDP <-> ADP + UTP in the cytosol. Nucleoside-diphosphate kinase (ATP:UDP) (EC 2.7.4.6), encoded by WP_090804641.1.
- H2O + UTP -> H+ + Diphosphate + UMP in the cytosol. Nucleoside triphosphate pyrophosphorylase (utp) (EC 3.6.1.8), encoded by WP_090788229.1.
- ATP + H+ + Nicotinate D-ribonucleotide <-> Deamino-NAD+ + Diphosphate in the cytosol. Nicotinate-nucleotide adenylyltransferase (EC 2.7.7.18), encoded by WP_090791321.1.
- H2O + Xanthosine 5'-phosphate -> Phosphate + Xanthosine in the periplasm. 5'-nucleotidase (XMP) (EC 3.1.3.5), encoded by WP_090788122.1.
- H2O + IMP -> Inosine + Phosphate in the periplasm. 5'-nucleotidase (IMP) (EC 3.1.3.5), encoded by WP_090788122.1.
- H2O + UMP -> Phosphate + Uridine in the periplasm. 5'-nucleotidase (UMP) (EC 3.1.3.5), encoded by WP_090788122.1.
- DCMP + H2O -> Deoxycytidine + Phosphate in the periplasm. 5'-nucleotidase (dCMP) (EC 3.1.3.89), encoded by WP_090788122.1.
- CMP + H2O -> Cytidine + Phosphate in the cytosol. 5'-nucleotidase (CMP) (EC 3.1.3.91), encoded by WP_090800264.1.
- Cytidine + H+ + H2O -> Ammonium + Uridine in the cytosol. Cytidine deaminase (EC 3.5.4.5), encoded by WP_090792112.1.
- ATP + Cytidine -> ADP + CMP + H+ in the cytosol. ATP:cytidine 5'-phosphotransferase (EC 2.7.1.48), encoded by WP_090792472.1.
- Cytidine + GTP -> CMP + GDP + H+ in the cytosol. Cytidine kinase (GTP) (EC 2.7.1.48), encoded by WP_090792472.1.
- CMP + H2O -> Cytidine + Phosphate in the periplasm. 5'-nucleotidase (CMP) (EC 3.1.3.91), encoded by WP_090788122.1.
- DAMP + H2O -> Deoxyadenosine + Phosphate in the periplasm. 5'-nucleotidase (dAMP) (EC 3.1.3.89), encoded by WP_090788122.1.
- AMP + H2O -> Adenosine + Phosphate in the cytosol. 5'-nucleotidase (AMP) (EC 3.1.3.5), encoded by WP_090800264.1.
- Adenosine + H+ + H2O -> Inosine + Ammonium in the cytosol. Adenosine deaminase (EC 3.5.4.4), encoded by WP_090792120.1 or WP_090796758.1.
- Adenosine + ATP -> ADP + AMP + H+ in the cytosol. Adenosine kinase (EC 2.7.1.74), encoded by WP_090787958.1 or WP_090790319.1.
- AMP + H2O -> Adenosine + Phosphate in the periplasm. 5'-nucleotidase (AMP) (EC 3.1.3.5), encoded by WP_090788122.1.
- DGMP + H2O -> Deoxyguanosine + Phosphate in the periplasm. 5'-nucleotidase (dGMP) (EC 3.1.3.89), encoded by WP_090788122.1.
- GMP + H2O -> Guanosine + Phosphate in the periplasm. 5'-nucleotidase (GMP) (EC 3.1.3.5), encoded by WP_090788122.1.
- GTP + H2O -> GDP + H+ + Phosphate in the cytosol. Nucleoside-triphosphatase (GTP) (EC 3.6.5.6), encoded by WP_090790776.1 or WP_090792841.1.
- GTP + H2O -> GMP + H+ + Diphosphate in the cytosol. Nucleoside triphosphate pyrophosphorylase (gtp) (EC 3.6.1.8), encoded by WP_090788087.1 or WP_090788229.1.
- ATP + H2O -> AMP + H+ + Diphosphate in the cytosol. Nucleoside triphosphate pyrophosphorylase (atp) (EC 3.6.1.8), encoded by WP_090788229.1.
- GTP + H2O -> Guanosine + Inorganic triphosphate in the cytosol. Nucleoside triphosphate tripolyhydrolase, encoded by WP_090789593.1.
- ADP + Reduced thioredoxin -> DADP + H2O + Oxidized thioredoxin in the cytosol. Ribonucleoside-diphosphate reductase (ADP) (EC 1.17.4.1), encoded by WP_090793777.1 or WP_090797582.1 or WP_090799016.1 or (WP_090799967.1 and WP_090800796.1).
- ATP + DAMP <-> ADP + DADP in the cytosol. Deoxyadenylate kinase (EC 2.7.4.3), encoded by WP_090785993.1 or WP_090787958.1 or WP_090802269.1.
- ATP + DADP <-> ADP + DATP in the cytosol. Nucleoside-diphosphate kinase (ATP:dADP) (EC 2.7.4.6), encoded by WP_090804641.1.
- DATP + H+ + H2O -> DITP + Ammonium in the cytosol. DATP amine hydrolysis (spontaneous), spontaneous (no gene).
- DITP + H2O -> DIMP + H+ + Diphosphate in the cytosol. Nucleoside triphosphate pyrophosphorylase (ditp) (EC 3.6.1.66), encoded by WP_090788229.1 or WP_090788725.1.
- DIMP + H2O -> Deoxyinosine + Phosphate in the cytosol. 5'-nucleotidase (dIMP), encoded by WP_090800264.1.
- DATP + H2O -> DAMP + H+ + Diphosphate in the cytosol. Nucleoside triphosphate pyrophosphorylase (datp) (EC 3.6.1.19), encoded by WP_090788229.1 or WP_090797678.1.
- DAMP + H2O -> Deoxyadenosine + Phosphate in the cytosol. 5'-nucleotidase (dAMP) (EC 3.1.3.89), encoded by WP_090800264.1.
- Deoxyadenosine + H+ + H2O -> Deoxyinosine + Ammonium in the cytosol. Deoxyadenosine deaminase (EC 3.5.4.4), encoded by WP_090796758.1.
- GDP + Reduced thioredoxin -> DGDP + H2O + Oxidized thioredoxin in the cytosol. Ribonucleoside-diphosphate reductase (GDP) (EC 1.17.4.1), encoded by WP_090793777.1 or WP_090797582.1 or WP_090799016.1 or (WP_090799967.1 and WP_090800796.1).
- ATP + DGMP <-> ADP + DGDP in the cytosol. Deoxyguanylate kinase (dGMP:ATP) (EC 2.7.4.8), encoded by WP_090787592.1 or WP_090797091.1.
- ATP + DGDP <-> ADP + DGTP in the cytosol. Nucleoside-diphosphate kinase (ATP:dGDP) (EC 2.7.4.6), encoded by WP_090804641.1.
- DGTP + H2O -> DGMP + H+ + Diphosphate in the cytosol. Nucleoside triphosphate pyrophosphorylase (dgtp) (EC 3.6.1.19), encoded by WP_090788087.1 or WP_090788229.1.
- DGMP + H2O -> Deoxyguanosine + Phosphate in the cytosol. 5'-nucleotidase (dGMP) (EC 3.1.3.89), encoded by WP_090800264.1.
- DGTP + H2O -> Deoxyguanosine + Inorganic triphosphate in the cytosol. Nucleoside triphosphate tripolyhydrolase (EC 3.1.5.1), encoded by WP_090789593.1.
- Reduced thioredoxin + UDP -> DUDP + H2O + Oxidized thioredoxin in the cytosol. Ribonucleoside-diphosphate reductase (UDP) (EC 1.17.4.1), encoded by WP_090793777.1 or WP_090797582.1 or WP_090799016.1 or (WP_090799967.1 and WP_090800796.1).

Genes: WP_090801419.1, WP_090804724.1, WP_090792120.1, WP_090796758.1, WP_090800036.1, WP_090787958.1, WP_090802269.1, WP_090790404.1, WP_090804456.1, WP_090790319.1, WP_090786154.1, WP_090786336.1, WP_090788087.1, WP_090794245.1, WP_090794653.1, WP_090805050.1, WP_090796893.1, WP_090804629.1, WP_090788311.1, WP_090801261.1, WP_090797434.1, WP_090804710.1, WP_090792112.1, WP_090792472.1, WP_090797047.1, WP_090804959.1, WP_090785993.1, WP_090785821.1, WP_090787592.1, WP_090797091.1, WP_090785975.1, WP_090786516.1, WP_090791653.1, WP_090791883.1, WP_090792570.1, WP_090793044.1, WP_090794322.1, WP_090795294.1, WP_090798290.1, WP_090798292.1, WP_090800057.1, WP_090800412.1, WP_090804704.1, WP_090791093.1, WP_090800601.1, WP_090804501.1, WP_090788229.1, WP_090788844.1, WP_090794841.1, WP_090790358.1, WP_090788532.1, WP_090796477.1, WP_090800043.1, WP_090796481.1, WP_090797700.1, WP_090800152.1, WP_090804417.1, WP_090796032.1, WP_090804641.1, WP_090791321.1, WP_090790946.1, WP_090800264.1, WP_090788122.1, WP_090790776.1, WP_090792841.1, WP_090788725.1, WP_090791389.1, WP_090792407.1, WP_090800132.1, WP_090797678.1, WP_090789593.1, WP_090788329.1, WP_090797970.1, WP_090803382.1, WP_090802692.1, WP_090796653.1, WP_090803483.1, WP_090793777.1, WP_090797582.1, WP_090799016.1, WP_090799967.1, WP_090800796.1, WP_090792114.1, WP_090797562.1, WP_090799223.1, WP_089254563.1, WP_090792176.1, WP_090797073.1, WP_090799535.1